Basal transcription factors - Encephalitozoon intestinalis
KEGG pathway ein03022
Organism: Encephalitozoon intestinalis (Eukaryotes > Fungi > Fungi incertae sedis > Microsporidia)
Genes are placed on KEGG's reference pathway by orthology. The organism may not use every step.
Only part of this genome's gene assignments is listed here.
Class: Genetic Information Processing > Transcription

[Genes]
- Eint_041450: eukaryotic TATA box binding transcription initiation factor TFIID-1 [K03120]
- Eint_111640: transcription initiation factor TFIID subunit TAF5 [K03130]
- Eint_101070: transcription initiation factor TFIID subunit TAF6 [K03131]
- Eint_110700: transcription initiation factor TFIID subunit TAF10 [K03134]
- Eint_040220: RNA polymerase II transcription initiation/nucleotide excision repair factor TFIIH subunit SSL1 [K03142]
- Eint_110090: RNA polymerase II transcription initiation/nucleotide excision repair factor TFIIH subunit TFB3 [K10842]
- Eint_100710: transcription initiation factor TFIID subunit TAF1 [K23358; EC 2.3.1.48]
